Phenylalanine metabolism - Drosophila sechellia
KEGG pathway dse00360
Organism: Drosophila sechellia (Eukaryotes > Animals > Insects > Diptera)
The steps and any description are KEGG's general ones. This genome's genes are matched to them by orthology.
Class: Metabolism > Amino acid metabolism

Reactions
Phenylpyruvate <=> L-Phenylalanine. L-Phenylalanine + 2-Oxoglutarate <=> Phenylpyruvate + L-Glutamate (R00694, EC 2.6.1.1, 2.6.1.5). Catalysed by tyrosine aminotransferase: Tat (6618523); aspartate aminotransferase, cytoplasmic: Got1 (6609379); aspartate aminotransferase, mitochondrial: Got2 (6617429).
Phenylpyruvate => 2-Hydroxyphenylacetate. Phenylpyruvate + Oxygen <=> 2-Hydroxyphenylacetate + CO2 (R01372, EC 1.13.11.27). Catalysed by 4-hydroxyphenylpyruvate dioxygenase: Hpd (6616307).
L-Phenylalanine => Phenethylamine. L-Phenylalanine <=> Phenethylamine + CO2 (R00699, EC 4.1.1.28). Catalysed by aromatic-L-amino-acid/L-tryptophan decarboxylase: Ddc (6614650).
Phenethylamine <=> Phenylacetaldehyde. Phenethylamine + Oxygen + H2O <=> Phenylacetaldehyde + Ammonia + Hydrogen peroxide (R02613, EC 1.4.3.4). Catalysed by monoamine oxidase: shps (6607718).
L-Phenylalanine => L-Tyrosine. Tetrahydrobiopterin + L-Phenylalanine + Oxygen <=> Dihydrobiopterin + L-Tyrosine + H2O (R01795, EC 1.14.16.1). Catalysed by phenylalanine-4-hydroxylase: Hn (6604776).
